Organism: Abyssicoccus albus. Proteins placed by automatic annotation (unreviewed entries).

Sub-pathway: (S)-dihydroorotate from bicarbonate
Step 1 of 3: carbamoyl-phosphate synthase (glutamine-hydrolyzing) (EC 6.3.5.5); glutaminase (EC 3.5.1.2). Genes: carA (EDD62_0442, A0A3N5BJH1)
  hydrogencarbonate + L-glutamine + 2 ATP + H2O = carbamoyl phosphate + L-glutamate + 2 ADP + phosphate + 2 H(+) [RHEA:18633]
  L-glutamine + H2O = L-glutamate + NH4(+) [RHEA:15889]
Step 1 of 3: carbamoyl-phosphate synthase (glutamine-hydrolyzing) (EC 6.3.5.5); carbamoyl-phosphate synthase (ammonia) (EC 6.3.4.16). Genes: carB (EDD62_0443, A0A3N5C665)
  hydrogencarbonate + L-glutamine + 2 ATP + H2O = carbamoyl phosphate + L-glutamate + 2 ADP + phosphate + 2 H(+) [RHEA:18633]
  hydrogencarbonate + NH4(+) + 2 ATP = carbamoyl phosphate + 2 ADP + phosphate + 2 H(+) [RHEA:18029]
Step 2 of 3: aspartate carbamoyltransferase (EC 2.1.3.2). Genes: pyrB (EDD62_0440, A0A3N5CF63)
  carbamoyl phosphate + L-aspartate = N-carbamoyl-L-aspartate + phosphate + H(+) [RHEA:20013]
Step 3 of 3: dihydroorotase (EC 3.5.2.3). Genes: pyrC (EDD62_0441, A0A3N5BIY7)
  (S)-dihydroorotate + H2O = N-carbamoyl-L-aspartate + H(+) [RHEA:24296]

Sub-pathway: orotate from (S)-dihydroorotate (NAD(+) route)
Step 1 of 1: dihydroorotate dehydrogenase (NAD(+)) (EC 1.3.1.14). Genes: pyrD (EDD62_0445, A0A3N5BRX8)
  (S)-dihydroorotate + NAD(+) = orotate + NADH + H(+) [RHEA:13513]
  (S)-dihydroorotate + A = orotate + AH2 [RHEA:18073]

Sub-pathway: UMP from orotate
Step 1 of 2: orotate phosphoribosyltransferase (EC 2.4.2.10). Genes: pyrE (EDD62_0447, A0A3N5CCP5)
  orotidine 5'-phosphate + diphosphate = orotate + 5-phospho-alpha-D-ribose 1-diphosphate [RHEA:10380]
Step 2 of 2: orotidine-5'-phosphate decarboxylase (EC 4.1.1.23). Genes: pyrF (EDD62_0446, A0A3N5CJB0)
  orotidine 5'-phosphate + H(+) = UMP + CO2 [RHEA:11596]

Not placed at a step:
Other members. Genes: pyrK (EDD62_0444, A0A3N5BMM7)

Pathway: UMP biosynthesis via de novo pathway (pyrimidine metabolism) in Abyssicoccus albus.
